L-serine biosynthesis in Quadrisphaera granulorum

Class: Amino-acid biosynthesis. Proteins placed by automatic annotation (unreviewed entries).

Sub-pathway: L-serine from 3-phospho-D-glycerate
Step 1 of 3: phosphoglycerate dehydrogenase (EC 1.1.1.95); 2-oxoglutarate reductase (EC 1.1.1.399). Genes: BXY45_106110 (A0A316AWV4)
  (2R)-3-phosphoglycerate + NAD(+) = 3-phosphooxypyruvate + NADH + H(+) [RHEA:12641]
  (R)-2-hydroxyglutarate + NAD(+) = 2-oxoglutarate + NADH + H(+) [RHEA:49612]
Step 2 of 3: phosphoserine transaminase (EC 2.6.1.52). Genes: BXY45_104120 (A0A316AYA9)
  O-phospho-L-serine + 2-oxoglutarate = 3-phosphooxypyruvate + L-glutamate [RHEA:14329]
  4-(phosphooxy)-L-threonine + 2-oxoglutarate = (R)-3-hydroxy-2-oxo-4-phosphooxybutanoate + L-glutamate [RHEA:16573]
Step 3 of 3: phosphoserine phosphatase (EC 3.1.3.3). Genes: BXY45_12265 (A0A316A0T1)
  O-phospho-D-serine + H2O = D-serine + phosphate [RHEA:24873]
  O-phospho-L-serine + H2O = L-serine + phosphate [RHEA:21208]
